Gut microbiome atlas model msp_0471: Pentose and glucuronate interconversions
Organism: unclassified Clostridiales 6 (metagenomic species pangenome msp_0471)
14 reactions.
The model file names no subsystems; reactions are grouped by the subsystem or pathway that their identifiers have in BiGG, VMH, KEGG or MetaCyc, so a group may be only a fragment of its pathway.

1. 2,5-dioxopentanoate:NADP+ 5-oxidoreductase, EC 1.2.1.26
   H2O + NADP + 2,5-Dioxopentanoate -> NADPH + 2-Oxoglutarate + 2 H+  (cytosol)

2. D-xylose:NADP+ 1-oxidoreductase, EC 1.1.1.179
   NADP + Xylose <-> NADPH + H+ + D-Xylonolactone  (cytosol)

3. ATP:D-ribulose 5-phosphotransferase, EC 2.7.1.16, 2.7.1.47
   ATP + D-Ribulose -> ADP + D-Ribulose5-phosphate  (cytosol)

4. 2-Dehydro-3-deoxy-D-gluconate:NAD+ 5-oxidoreductase, EC 1.1.1.125, 1.1.1.127
   NADH + H+ + 2,5-Diketo-3-deoxy-D-gluconate -> NAD + 2-keto-3-deoxygluconate  (cytosol)

5. ATP:D-xylulose 5-phosphotransferase, EC 2.7.1.17
   ATP + D-Lyxulose -> ADP + D-Xylulose5-phosphate  (cytosol)

6. L-ribulose-5-phosphate 4-epimerase, EC 5.1.3.4
   L-ribulose-5-phosphate <-> D-Xylulose5-phosphate  (cytosol)

7. L-Arabinose ketol-isomerase, EC 5.3.1.4
   L-Arabinose <-> L-Ribulose  (cytosol)

8. ATP:L-ribulose 5-phosphotransferase, EC 2.7.1.16
   ATP + L-Ribulose -> ADP + L-ribulose-5-phosphate  (cytosol)

9. L-ribulose-5-phosphate 3-epimerase, EC 5.1.3.22, 5.-.-.-
   L-ribulose-5-phosphate <-> L-Xylulose 5-phosphate  (cytosol)

10. Ribitol:NAD+ 2-oxidoreductase, EC 1.1.1.56
   NADH + H+ + D-Ribulose -> NAD + Ribitol  (cytosol)

11. D-Lyxose ketol-isomerase, EC 5.3.1.15
   D-Lyxulose <-> D-Lyxose  (cytosol)

12. ATP:L-xylulose 5-phosphotransferase, EC 2.7.1.53
   ATP + L-Lyxulose -> ADP + L-Xylulose 5-phosphate  (cytosol)

13. D-Mannonate:NAD+ 5-oxidoreductase, EC 1.1.1.57
   NAD + D-Mannonate <-> NADH + H+ + D-Fructuronate  (cytosol)

14. ATP:3-dehydro-L-gulonate 6-phosphotransferase, EC 2.7.1.53
   ATP + 3-Dehydro-L-gulonate -> ADP + 3-keto-L-gulonate-6-phosphate  (cytosol)